Pentose and glucuronate interconversions in Brachyspira aalborgi PC4597II
Subsystem of AGORA2 Brachyspira aalborgi PC4597II, a genome-scale metabolic model of Brachyspira aalborgi PC4597II, version 2.01. It holds 10 reactions and 10 genes.

1. arabinose-5-phosphate isomerase (A5PISO), EC 5.3.1.13
   D-ribulose 5-phosphate(2-) <=> D-Arabinose 5-phosphate  (cytosol)
   Genes: Brachyspira_aalborgi_PC4597II__.RAST.CDS.1290

2. L-arabinitol:NADP oxidoreductase (ABTOXy), EC 1.1.1.21
   L-arabinitol + NADP+ <=> L-arabinose + H+ + NADPH  (cytosol)
   Genes: Brachyspira_aalborgi_PC4597II__.RAST.CDS.1892

3. glucuronate isomerase (D-glucuronate) (GUI1), EC 5.3.1.12
   D-glucuronate <=> D-Fructuronate  (cytosol)
   Genes: Brachyspira_aalborgi_PC4597II__.RAST.CDS.28

4. Mannonate oxidoreductase (MANAO), EC 1.1.1.57
   D-Mannonate + NAD+ <=> D-Fructuronate + H+ + NADH  (cytosol)
   Genes: Brachyspira_aalborgi_PC4597II__.RAST.CDS.30

5. glucuronate isomerase (D-galacturonate) (GUI2), EC 5.3.1.12
   D-Galacturonate <=> D-Tagaturonate  (cytosol)
   Genes: Brachyspira_aalborgi_PC4597II__.RAST.CDS.28

6. D-mannonate hydrolyase (MNNH), EC 4.2.1.8
   D-Mannonate => 2-Dehydro-3-deoxy-D-gluconate + H2O  (cytosol)
   Genes: Brachyspira_aalborgi_PC4597II__.RAST.CDS.29

7. 2-dehydro-3-deoxygluconokinase (DDGLK), EC 2.7.1.178, 2.7.1.45
   2-Dehydro-3-deoxy-D-gluconate + ATP => 2-Dehydro-3-deoxy-D-gluconate 6-phosphate + ADP + H+  (cytosol)
   Genes: Brachyspira_aalborgi_PC4597II__.RAST.CDS.36 or Brachyspira_aalborgi_PC4597II__.RAST.CDS.869

8. L-ribulose-phosphate 4-epimerase (RBP4E), EC 5.1.3.4
   L-Ribulose 5-phosphate <=> D-xylulose 5-phosphate(2-)  (cytosol)
   Genes: Brachyspira_aalborgi_PC4597II__.RAST.CDS.1100

9. Rhamnulokinase (RMK2), EC 2.7.1.5
   ATP + L-xylulose <=> ADP + H+ + L-Xylulose 1-phosphate  (cytosol)
   Genes: Brachyspira_aalborgi_PC4597II__.RAST.CDS.2220

10. UDPglucoseNAD+ oxidoreductase (UDPGDr), EC 1.1.1.22
   H2O + 2 NAD+ + UDPglucose <=> 3 H+ + 2 NADH + UDP-D-glucuronate  (cytosol)
   Genes: Brachyspira_aalborgi_PC4597II__.RAST.CDS.1673

Genes: Brachyspira_aalborgi_PC4597II__.RAST.CDS.1290, Brachyspira_aalborgi_PC4597II__.RAST.CDS.1892, Brachyspira_aalborgi_PC4597II__.RAST.CDS.36, Brachyspira_aalborgi_PC4597II__.RAST.CDS.869, Brachyspira_aalborgi_PC4597II__.RAST.CDS.28, Brachyspira_aalborgi_PC4597II__.RAST.CDS.30, Brachyspira_aalborgi_PC4597II__.RAST.CDS.29, Brachyspira_aalborgi_PC4597II__.RAST.CDS.1100, Brachyspira_aalborgi_PC4597II__.RAST.CDS.2220, Brachyspira_aalborgi_PC4597II__.RAST.CDS.1673